Organism: Candidatus Erwinia dacicola. Proteins placed by automatic annotation (unreviewed entries).

Sub-pathway: S-adenosyl-L-methionine from L-methionine
Step 1 of 1: methionine adenosyltransferase (EC 2.5.1.6). Genes: metK (ACZ87_02508, A0A1E7YV95)
  L-methionine + ATP + H2O = S-adenosyl-L-methionine + phosphate + diphosphate [RHEA:21080]

Pathway: S-adenosyl-L-methionine biosynthesis (amino-acid biosynthesis) in Candidatus Erwinia dacicola.
